Organism: Boudabousia marimammalium. Proteins placed by automatic annotation (unreviewed entries).

Sub-pathway: CoA from (R)-pantothenate
Step 1 of 5: pantothenate kinase (EC 2.7.1.33). Genes: coaA (BM477_07700, A0A1Q5PJJ5)
  (R)-pantothenate + ATP = (R)-4'-phosphopantothenate + ADP + H(+) [RHEA:16373]
Step 3 of 5: phosphopantothenoylcysteine decarboxylase (EC 4.1.1.36); phosphopantothenate--cysteine ligase (CTP) (EC 6.3.2.5). Genes: coaBC (BM477_03665, A0A1Q5PRA0)
  N-[(R)-4-phosphopantothenoyl]-L-cysteine + H(+) = (R)-4'-phosphopantetheine + CO2 [RHEA:16793]
  (R)-4'-phosphopantothenate + L-cysteine + CTP = N-[(R)-4-phosphopantothenoyl]-L-cysteine + CMP + diphosphate + H(+) [RHEA:19397]
Step 4 of 5: pantetheine-phosphate adenylyltransferase (EC 2.7.7.3). Genes: coaD (BM477_01585, A0A1Q5PRT1)
  (R)-4'-phosphopantetheine + ATP + H(+) = 3'-dephospho-CoA + diphosphate [RHEA:19801]
Step 5 of 5: dephospho-CoA kinase (EC 2.7.1.24). Genes: coaE (BM477_03860, A0A1Q5PRD0)
  3'-dephospho-CoA + ATP = ADP + CoA + H(+) [RHEA:18245]

Pathway: coenzyme A biosynthesis (cofactor biosynthesis) in Boudabousia marimammalium.
